Dopamine biosynthesis in Hippolais icterina

Class: Catecholamine biosynthesis. Proteins placed by automatic annotation (unreviewed entries).

Other members. Genes: Th_0 (HIPICT_R03942, A0A7L2M1F0)
